MapMan bin: Photosynthesis > photophosphorylation > chlororespiration > NADH dehydrogenase-like (NDH) complex > subcomplex B > component PnsB1/NDF1
Species: Actinidia chinensis
Database: MapMan bin assignment (PLAZA 5.0)
Identifier: 1.1.8.1.3.1
Parent bin: Photosynthesis > photophosphorylation > chlororespiration > NADH dehydrogenase-like (NDH) complex > subcomplex B

Genes assigned to this bin (2):
- Actinidia18248
- Actinidia25480
